Organism: Balearica regulorum gibbericeps. Proteins placed by automatic annotation (unreviewed entries).

Sub-pathway: creatine from L-arginine and glycine
Step 1 of 2: glycine amidinotransferase (EC 2.1.4.1). Genes: N312_11927 (A0A087VN70)
  L-arginine + glycine = guanidinoacetate + L-ornithine [RHEA:13201]

Pathway: creatine biosynthesis (amine and polyamine biosynthesis) in Balearica regulorum gibbericeps.
